N(7)-methylguanine-tRNA biosynthesis in Afipia broomeae ATCC 49717

Class: tRNA modification. Proteins placed by automatic annotation (unreviewed entries).

Member: tRNA (guanine(46)-N(7))-methyltransferase (EC 2.1.1.33). Genes: trmB (HMPREF9695_04832, K8NX56)
  guanosine(46) in tRNA + S-adenosyl-L-methionine = N(7)-methylguanosine(46) in tRNA + S-adenosyl-L-homocysteine [RHEA:42708]
